Multi-process regulation > RAM (Regulation of Ace2 and Morphogenesis) signalling > protein kinase component (SIK1)
Setaria viridis, MapMan bin assignment (PLAZA 5.0)

Identifier: 27.12.3
Parent bin: Multi-process regulation > RAM (Regulation of Ace2 and Morphogenesis) signalling

Genes assigned to this bin (2):
- LOC117843706 (uncharacterized LOC117843706)
- Sevir.9G086500
